Organism: Lolium perenne
Source: MapMan bin assignment (PLAZA 5.0)

Genes assigned to this bin (2):
- V3.Lp_chr1_0G17980
- V3.Lp_chr3_0G5402

MapMan bin: Nutrient uptake > phosphorus assimilation > phosphate homeostasis > E2 ubiquitin-conjugating protein (PHO2)
Identifier: 25.3.3.1
Parent bin: Nutrient uptake > phosphorus assimilation > phosphate homeostasis
